Lysine metabolism in Klebsiella oxytoca ERR2221287
Subsystem of AGORA2 Klebsiella oxytoca ERR2221287, a genome-scale metabolic model of Klebsiella oxytoca ERR2221287, version 2.01. It holds 8 reactions and 8 genes.
Reactions are grouped by the subsystem they have in other AGORA2 strains.

- L-2-Amino-6-oxopimelate -> H2O + H+ + 2,3,4,5-Tetrahydrodipicolinate in the cytoplasm. L-2-Amino-6-oxopimelate conversion to 2,3,4,5-Tetrahydrodipicolinate (spontaneous), no gene assigned. MetaNetX MNXR15641.
- H2O + Succinyl-CoA + 2,3,4,5-Tetrahydrodipicolinate -> CoA + N-Succinyl-2-L-amino-6-oxoheptanedioate in the cytoplasm. tetrahydrodipicolinate succinylase (EC 2.3.1.117), encoded by ERR2221287.contigs.RAST.CDS.1624. MetaNetX MNXR5036.
- 2-Oxoglutarate + N-Succinyl-LL-2,6-diaminoheptanedioate <-> L-glutamate + N-Succinyl-2-L-amino-6-oxoheptanedioate in the cytoplasm. succinyldiaminopimelate transaminase (EC 2.6.1.17), encoded by ERR2221287.contigs.RAST.CDS.5275. MetaNetX MNXR32377.
- H2O + N-Succinyl-LL-2,6-diaminoheptanedioate -> LL-2,6-Diaminoheptanedioate + Succinate in the cytoplasm. succinyl-diaminopimelate desuccinylase (EC 3.5.1.18), encoded by ERR2221287.contigs.RAST.CDS.1367. MetaNetX MNXR4792.
- LL-2,6-Diaminoheptanedioate <-> meso-2,6-Diaminoheptanedioate in the cytoplasm. diaminopimelate epimerase (EC 5.1.1.7), encoded by ERR2221287.contigs.RAST.CDS.2586. MetaNetX MNXR1432.
- meso-2,6-Diaminoheptanedioate + H+ -> CO2 + L-lysine in the cytoplasm. diaminopimelate decarboxylase (EC 4.1.1.20), encoded by ERR2221287.contigs.RAST.CDS.3812. MetaNetX MNXR1430.
- L-lysine <-> (3S)-3,6-Diaminohexanoate in the cytoplasm. Lysine 2,3-aminomutase (EC 5.4.3.2), encoded by ERR2221287.contigs.RAST.CDS.3366. MetaNetX MNXR3345.
- H+ + L-lysine -> 1,5-Diaminopentane + CO2 in the cytoplasm. lysine decarboxylase (EC 4.1.1.18), encoded by ERR2221287.contigs.RAST.CDS.2707 or ERR2221287.contigs.RAST.CDS.1645. MetaNetX MNXR3346.